TRNA-queuosine biosynthesis in Myxococcus stipitatus DSM 14675

Class: tRNA modification. Proteins placed by automatic annotation (unreviewed entries).

Member: preQ1 synthase (EC 1.7.1.13). Genes: queF (MYSTI_06936, L7UJN0)
  7-aminomethyl-7-carbaguanine + 2 NADP(+) = 7-cyano-7-carbaguanine + 2 NADPH + 3 H(+) [RHEA:13409]
Member: tRNA-guanosine(34) preQ1 transglycosylase (EC 2.4.2.29). Genes: tgt (MYSTI_05148, L7UF15), tgt (MYSTI_05049, L7UFH4)
  7-aminomethyl-7-carbaguanine + guanosine(34) in tRNA = 7-aminomethyl-7-carbaguanosine(34) in tRNA + guanine [RHEA:24104]
Member: S-adenosylmethionine:tRNA ribosyltransferase-isomerase (EC 2.4.99.17). Genes: queA (MYSTI_05149, L7UC36)
  7-aminomethyl-7-carbaguanosine(34) in tRNA + S-adenosyl-L-methionine = epoxyqueuosine(34) in tRNA + adenine + L-methionine + 2 H(+) [RHEA:32155]
